A KEGG organism pathway
Organism: Vibrio neocaledonicus (Prokaryotes > Bacteria > other Gammaproteobacteria > Vibrio)
Derived from the reference map by orthology, which does not show that the pathway is active here.
Only part of this genome's gene assignments is listed here.

[Reactions]
5-Fluoromuconolactone => 2-Maleylacetate. 5-Fluoromuconolactone + H2O <=> 2-Maleylacetate + Hydrofluoric acid (R08120, EC 3.1.1.45). Catalysed by carboxymethylenebutenolidase: D3H41_17555.
4-Fluoromuconolactone => 2-Maleylacetate. 4-Fluoromuconolactone + H2O <=> 2-Maleylacetate + Hydrofluoric acid (R08121, EC 3.1.1.45). Catalysed by carboxymethylenebutenolidase: D3H41_17555.

Name of this pathway: Fluorobenzoate degradation - Vibrio neocaledonicus
KEGG pathway vnl00364
Class: Metabolism > Xenobiotics biodegradation and metabolism
